A KEGG organism pathway
Organism: Xanthomonas bundabergensis (Prokaryotes > Bacteria > other Gammaproteobacteria > Xanthomonas)
Genes are placed on KEGG's reference pathway by orthology. The organism may not use every step.
Only part of this genome's gene assignments is listed here.

Genes:
rnc (AB3X10_15710): ribonuclease III [K03685; EC 3.1.26.3]
orn (AB3X10_11085): oligoribonuclease [K13288; EC 3.1.-.-]

This pathway is Ribosome biogenesis in eukaryotes - Xanthomonas bundabergensis.
KEGG pathway xbn03008
Class: Genetic Information Processing > Translation

Ribosomes are the cellular factories responsible for making proteins. In eukaryotes, ribosome biogenesis involves the production and correct assembly of four rRNAs and about 80 ribosomal proteins. It requires hundreds of factors not present in the mature particle. In the absence of these proteins, ribosome biogenesis is stalled and cell growth is terminated even under optimal growth conditions. The primary pre-rRNA transcript is assembled into the 90S pre-ribosome, which contains both 40S and 60S assembly factors. Within this complex, the pre-rRNA is cleaved. pre-60S ribosomes are subjected to several sequential processing steps in the nucleoplasm involving numerous assembly intermediates before it is exported to the cytoplasm and matured into the 60S ribosomal subunit. The pre-40S ribosome is matured to the small ribosomal subunit in the cytoplasm by cleavage.
